One subsystem of EMBL GEMs Gemmobacter megaterium DSM 26375, a genome-scale metabolic model of Gemmobacter megaterium DSM 26375: 19 reactions and 17 genes.
The model file names no subsystems; reactions are grouped by the subsystem or pathway that their identifiers have in BiGG, VMH, KEGG or MetaCyc, so a group may be only a fragment of its pathway.

1. Dihydroxy-acid dehydratase (2,3-dihydroxy-3-methylbutanoate), EC 4.2.1.9
   (R)-2,3-Dihydroxy-3-methylbutanoate => 3-Methyl-2-oxobutanoate + H2O  (cytosol)
   Genes: WP_076531433.1 or WP_076533668.1

2. 2-isopropylmalate synthase, EC 2.3.3.13
   3-Methyl-2-oxobutanoate + Acetyl-CoA + H2O => 3-Carboxy-3-hydroxy-4-methylpentanoate + CoA + H+  (cytosol)
   Genes: WP_076529601.1 or WP_076532849.1

3. 2-isopropylmalate hydratase, EC 4.2.1.33
   2-Isopropylmaleate + H2O <=> 3-Carboxy-3-hydroxy-4-methylpentanoate  (cytosol)
   Genes: WP_076532129.1 or (WP_076532127.1 and WP_076532129.1)

4. Valine dehydrogenase, EC 1.4.1.23, 1.4.1.9
   H2O + NAD+ + L-Valine <=> 3-Methyl-2-oxobutanoate + H+ + NADH + Ammonium  (cytosol)
   Genes: WP_076530383.1

5. Valine transaminase, EC 2.6.1.6
   2-Oxoglutarate + L-Valine <=> 3-Methyl-2-oxobutanoate + L-Glutamate  (cytosol)
   Genes: WP_076528617.1 or WP_076530649.1

6. Valine-pyruvate aminotransferase, EC 2.6.1.66
   3-Methyl-2-oxobutanoate + L-Alanine => Pyruvate + L-Valine  (cytosol)
   Genes: WP_076527984.1

7. 2-aceto-2-hydroxybutanoate synthase, EC 2.2.1.6
   2-Oxobutanoate + H+ + Pyruvate => (S)-2-Aceto-2-hydroxybutanoate + CO2  (cytosol)
   Genes: WP_076528161.1 and WP_076528164.1

8. Ketol-acid reductoisomerase (2-Acetolactate), EC 1.1.1.86
   (S)-2-Aceto-2-hydroxybutanoate + H+ + NADPH <=> (R)-2,3-Dihydroxy-3-methylpentanoate + NADP+  (cytosol)
   Genes: WP_076534226.1

9. Dihydroxy-acid dehydratase (2,3-dihydroxy-3-methylpentanoate), EC 4.2.1.9
   (R)-2,3-Dihydroxy-3-methylpentanoate => (S)-3-Methyl-2-oxopentanoate + H2O  (cytosol)
   Genes: WP_076531433.1 or WP_076533668.1

10. Isoleucine transaminase, EC 2.6.1.42
   2-Oxoglutarate + L-Isoleucine <=> (S)-3-Methyl-2-oxopentanoate + L-Glutamate  (cytosol)
   Genes: WP_076528617.1

11. Leucine transaminase, EC 2.6.1.67
   2-Oxoglutarate + L-Leucine <=> 4-Methyl-2-oxopentanoate + L-Glutamate  (cytosol)
   Genes: WP_076530649.1

12. Leucine transaminase (irreversible), EC 2.6.1.67
   4-Methyl-2-oxopentanoate + L-Glutamate => 2-Oxoglutarate + L-Leucine  (cytosol)
   Genes: WP_076528617.1 or WP_076532754.1

13. L leucine dehydrogenase, EC 1.4.1.9
   H2O + L-Leucine + NAD+ <=> 4-Methyl-2-oxopentanoate + H+ + NADH + Ammonium  (cytosol)
   Genes: WP_076530383.1

14. Acetolactate synthase, EC 2.2.1.6
   H+ + 2 Pyruvate => (S)-2-Acetolactate + CO2  (cytosol)
   Genes: WP_076528161.1 and WP_076528164.1

15. Ketol-acid reductoisomerase (2,3-dihydroxy-3-methylbutanoate), EC 1.1.1.86
   (R)-2,3-Dihydroxy-3-methylbutanoate + NADP+ <=> (S)-2-Acetolactate + H+ + NADPH  (cytosol)
   Genes: WP_076534226.1

16. 3-isopropylmalate dehydrogenase, EC 1.1.1.85
   3-Carboxy-2-hydroxy-4-methylpentanoate + NAD+ => 3-Carboxy-4-methyl-2-oxopentanoate + H+ + NADH  (cytosol)
   Genes: WP_076532125.1

17. 2-Oxo-4-methyl-3-carboxypentanoate decarboxylation, EC 1.1.1.85
   3-Carboxy-4-methyl-2-oxopentanoate + H+ => 4-Methyl-2-oxopentanoate + CO2  (cytosol)
   Genes: none (spontaneous)

18. 3-isopropylmalate dehydratase, EC 4.2.1.33
   3-Carboxy-2-hydroxy-4-methylpentanoate <=> 2-Isopropylmaleate + H2O  (cytosol)
   Genes: WP_076532129.1 or (WP_076532127.1 and WP_076532129.1)

19. L-threonine deaminase, EC 4.3.1.19
   L-Threonine => 2-Oxobutanoate + Ammonium  (cytosol)
   Genes: WP_076530167.1 or WP_076531622.1

Genes: WP_076528161.1, WP_076528164.1, WP_076531433.1, WP_076533668.1, WP_076528617.1, WP_076532125.1, WP_076532129.1, WP_076532127.1, WP_076529601.1, WP_076532849.1, WP_076534226.1, WP_076530649.1, WP_076532754.1, WP_076530383.1, WP_076530167.1, WP_076531622.1, WP_076527984.1

Subsystem: Valine, leucine, and isoleucine metabolism